Organism: Phytohabitans houttuyneae. Proteins placed by automatic annotation (unreviewed entries).

Sub-pathway: AMP from IMP
Step 1 of 2: adenylosuccinate synthase (EC 6.3.4.4). Genes: purA (Phou_039180, A0A6V8KBG4)
  IMP + L-aspartate + GTP = N(6)-(1,2-dicarboxyethyl)-AMP + GDP + phosphate + 2 H(+) [RHEA:15753]
Step 2 of 2: adenylosuccinate lyase (EC 4.3.2.2). Genes: Phou_039080 (A0A6V8KBF6)
  (2S)-2-[5-amino-1-(5-phospho-beta-D-ribosyl)imidazole-4-carboxamido]succinate = 5-amino-1-(5-phospho-beta-D-ribosyl)imidazole-4-carboxamide + fumarate [RHEA:23920]
  N(6)-(1,2-dicarboxyethyl)-AMP = fumarate + AMP [RHEA:16853]

Pathway: AMP biosynthesis via de novo pathway (purine metabolism) in Phytohabitans houttuyneae.
